Lipoprotein biosynthesis (signal peptide cleavage) in Methylobacterium aquaticum

Class: Protein modification. Proteins placed by automatic annotation (unreviewed entries).

Other members. Genes: lspA (Maq22A_c10560, A0A0C6FJU8), lspA (VP06_12955, A0A0J6SNF5), lspA (VP06_10790, A0A0J6SQR3)
